Zeatin biosynthesis - Benincasa hispida (wax gourd)
KEGG pathway bhj00908
Organism: Benincasa hispida (wax gourd) (Eukaryotes > Plants > Eudicots > Cucumber family)
The steps and any description are KEGG's general ones. This genome's genes are matched to them by orthology.
Class: Metabolism > Metabolism of terpenoids and polyketides

[Reactions]
- Dimethylallyl diphosphate + tRNA => tRNA containing 6-isopentenyladenosine. Dimethylallyl diphosphate + tRNA adenine <=> Diphosphate + tRNA containing 6-isopentenyladenosine (R01122, EC 2.5.1.75). Catalysed by tRNA dimethylallyltransferase: IPT2 (120083441), IPT9 (120085453), 120073802.
- UDP-glucose + cis-Zeatin => O-beta-D-Glucopyranosyl-cis-zeatin + UDP. UDP-glucose + cis-Zeatin <=> UDP + O-beta-D-Glucopyranosyl-cis-zeatin (R07260, EC 2.4.1.215). Catalysed by cis-zeatin O-glucosyltransferase: 120069456, 120072861, 120073623.
- Dimethylallyl diphosphate + AMP => N6-(delta2-Isopentenyl)-adenosine 5'-monophosphate. Dimethylallyl diphosphate + AMP <=> Diphosphate + N6-(delta2-Isopentenyl)-adenosine 5'-monophosphate (R04038, EC 2.5.1.27). Catalysed by adenylate dimethylallyltransferase (cytokinin synthase): 120078569, 120068268, 120082126, IPT5 (120086389), IPT3 (120086859), 120076582, 120077564.
- N6-(delta2-Isopentenyl)-adenosine 5'-monophosphate => trans-Zeatin riboside monophosphate. N6-(delta2-Isopentenyl)-adenosine 5'-monophosphate + [Reduced NADPH---hemoprotein reductase] + Oxygen <=> trans-Zeatin riboside monophosphate + [Oxidized NADPH---hemoprotein reductase] + H2O (R08055). Catalysed by cytokinin trans-hydroxylase: 120091656, 120080333.
- Dihydrozeatin + UDP-glucose => UDP + Dihydrozeatin-O-glucoside. Dihydrozeatin + UDP-glucose <=> Dihydrozeatin-O-glucoside + UDP (R08076, EC 2.4.1.-). Catalysed by UDP-glucosyltransferase 73C: 120089855, 120090043, 120090320.
- N6-(Delta2-Isopentenyl)-adenine => 3-Methyl-2-butenal + Adenine. N6-(Delta2-Isopentenyl)-adenine + H2O + Acceptor <=> Adenine + 3-Methyl-2-butenal + Reduced acceptor (R05708, EC 1.5.99.12). Catalysed by cytokinin dehydrogenase: 120080114, 120091742, 120081608, 120071295, 120071717, CKX7 (120086338), 120074573, CKX5 (120076437).
- Dimethylallyl diphosphate + ATP => Isopentenyladenosine-5'-triphosphate. Dimethylallyl diphosphate + ATP <=> Isopentenyladenosine-5'-triphosphate + Diphosphate (R08051, EC 2.5.1.112). Catalysed by adenylate dimethylallyltransferase (cytokinin synthase): 120078569, 120068268, 120082126, IPT5, IPT3, 120076582, 120077564.
- Isopentenyladenosine-5'-triphosphate => trans-Zeatin riboside triphosphate. Isopentenyladenosine-5'-triphosphate + [Reduced NADPH---hemoprotein reductase] + Oxygen <=> trans-Zeatin riboside triphosphate + [Oxidized NADPH---hemoprotein reductase] + H2O (R08053). Catalysed by cytokinin trans-hydroxylase: 120091656, 120080333.
- Isopentenyladenosine-5'-diphosphate => trans-Zeatin riboside diphosphate. Isopentenyladenosine-5'-diphosphate + [Reduced NADPH---hemoprotein reductase] + Oxygen <=> trans-Zeatin riboside diphosphate + [Oxidized NADPH---hemoprotein reductase] + H2O (R08054). Catalysed by cytokinin trans-hydroxylase: 120091656, 120080333.
- Dimethylallyl diphosphate + ADP => Isopentenyladenosine-5'-diphosphate. Dimethylallyl diphosphate + ADP <=> Isopentenyladenosine-5'-diphosphate + Diphosphate (R08052, EC 2.5.1.112). Catalysed by adenylate dimethylallyltransferase (cytokinin synthase): 120078569, 120068268, 120082126, IPT5, IPT3, 120076582, 120077564.
